EMBL GEMs Chitinophaga filiformis DSM 527: Pentose and glucuronate interconversions
Organism: Chitinophaga filiformis DSM 527
3 reactions and 3 genes.
The model file names no subsystems; reactions are grouped by the subsystem or pathway that their identifiers have in BiGG, VMH, KEGG or MetaCyc, so a group may be only a fragment of its pathway.

1. Alpha-N-arabinofuranosidase
   2 H2O + Alpha-L-Arabinan (3 subunits) => 3 L-Arabinose  (extracellular space)
   Genes: WP_089837783.1

2. Ribitol transport in via proton symporter
   H+ [extracellular space] + Ribitol [extracellular space] => H+ [cytosol] + Ribitol [cytosol]

3. Ribitol dehydrogenase, EC 1.1.1.56
   NAD+ + Ribitol <=> H+ + NADH + D-Ribulose  (cytosol)
   Genes: WP_089833400.1 or WP_089835741.1